Glycolysis / Gluconeogenesis - Microbulbifer spongiae
KEGG pathway mspn00010
Organism: Microbulbifer spongiae (Prokaryotes > Bacteria > other Gammaproteobacteria > Microbulbifer)
Derived from the reference map by orthology, which does not show that the pathway is active here.
Only part of this genome's gene assignments is listed here.
Class: Metabolism > Carbohydrate metabolism

## Glycolysis (Embden-Meyerhof pathway), glucose => pyruvate (module M00001, complete in this genome)
1. alpha-D-Glucose => alpha-D-Glucose 6-phosphate. ATP + alpha-D-Glucose <=> ADP + alpha-D-Glucose 6-phosphate (R01786, EC 2.7.1.2). Catalysed by glucokinase: glk (M8T91_02130).
2. alpha-D-Glucose 6-phosphate <=> D-Fructose 6-phosphate (R13199, EC 5.3.1.9). Catalysed by glucose-6-phosphate isomerase: pgi (M8T91_12590).
3. D-Fructose 6-phosphate => D-Fructose 1,6-bisphosphate. ATP + D-Fructose 6-phosphate <=> ADP + D-Fructose 1,6-bisphosphate (R00756, EC 2.7.1.11). Catalysed by ATP-dependent phosphofructokinase / diphosphate-dependent phosphofructokinase: M8T91_12790.
4. D-Fructose 1,6-bisphosphate <=> Glycerone phosphate + D-Glyceraldehyde 3-phosphate (R01068, EC 4.1.2.13). Catalysed by fructose-bisphosphate aldolase, class I: M8T91_12250; fructose-bisphosphate aldolase, class II: fba (M8T91_02250).
5. Glycerone phosphate <=> D-Glyceraldehyde 3-phosphate. D-Glyceraldehyde 3-phosphate <=> Glycerone phosphate (R01015, EC 5.3.1.1). Catalysed by triosephosphate isomerase (TIM): tpiA (M8T91_03490).
6. D-Glyceraldehyde 3-phosphate <=> 3-Phospho-D-glyceroyl phosphate. Reaction R01061 or R01063.
7. 3-Phospho-D-glyceroyl phosphate <=> 3-Phospho-D-glycerate. Reaction R01512.
8. 3-Phospho-D-glycerate <=> 2-Phospho-D-glycerate. 2-Phospho-D-glycerate <=> 3-Phospho-D-glycerate (R01518, EC 5.4.2.12). Catalysed by 2,3-bisphosphoglycerate-independent phosphoglycerate mutase: gpmI (M8T91_00610).
9. 2-Phospho-D-glycerate <=> Phosphoenolpyruvate. 2-Phospho-D-glycerate <=> Phosphoenolpyruvate + H2O (R00658, EC 4.2.1.11). Catalysed by enolase 1/2/3: eno (M8T91_04325).
10. Phosphoenolpyruvate => Pyruvate. ATP + Pyruvate <=> ADP + Phosphoenolpyruvate (R00200, EC 2.7.1.40). Catalysed by pyruvate kinase: pyk (M8T91_04545).

## Pyruvate oxidation, pyruvate => acetyl-CoA (module M00307, complete in this genome)
1. Pyruvate + Thiamin diphosphate => 2-(alpha-Hydroxyethyl)thiamine diphosphate. Pyruvate + Thiamin diphosphate <=> 2-(alpha-Hydroxyethyl)thiamine diphosphate + CO2 (R00014, EC 1.2.4.1). Catalysed by pyruvate dehydrogenase E1 component: aceE (M8T91_03780).
2. 2-(alpha-Hydroxyethyl)thiamine diphosphate + Enzyme N6-(lipoyl)lysine <=> [Dihydrolipoyllysine-residue acetyltransferase] S-acetyldihydrolipoyllysine + Thiamin diphosphate (R03270, EC 1.2.4.1). Catalysed by pyruvate dehydrogenase E1 component: aceE.
3. [Dihydrolipoyllysine-residue acetyltransferase] S-acetyldihydrolipoyllysine <=> Acetyl-CoA + Enzyme N6-(dihydrolipoyl)lysine. Acetyl-CoA + Enzyme N6-(dihydrolipoyl)lysine <=> CoA + [Dihydrolipoyllysine-residue acetyltransferase] S-acetyldihydrolipoyllysine (R02569, EC 2.3.1.12). Catalysed by pyruvate dehydrogenase E2 component (dihydrolipoyllysine-residue acetyltransferase): aceF (M8T91_03785).
Alternative to steps 1-3: Pyruvate => Acetyl-CoA. Pyruvate + CoA + NAD+ <=> Acetyl-CoA + CO2 + NADH + H+ (R00209, EC 1.2.1.104). Catalysed by pyruvate dehydrogenase E1 component: aceE; dihydrolipoyl dehydrogenase: lpdA (M8T91_07670); pyruvate dehydrogenase E2 component (dihydrolipoyllysine-residue acetyltransferase): aceF.
4. Enzyme N6-(dihydrolipoyl)lysine <=> Enzyme N6-(lipoyl)lysine. Enzyme N6-(dihydrolipoyl)lysine + NAD+ <=> Enzyme N6-(lipoyl)lysine + NADH + H+ (R07618, EC 1.8.1.4). Catalysed by dihydrolipoyl dehydrogenase: lpdA.

## Further reactions
beta-D-Glucose => beta-D-Glucose 6-phosphate. ATP + beta-D-Glucose <=> ADP + beta-D-Glucose 6-phosphate (R01600, EC 2.7.1.2). Catalysed by glucokinase: glk.
alpha-D-Glucose 6-phosphate <=> beta-D-Glucose 6-phosphate (R02739, EC 5.3.1.9). Catalysed by glucose-6-phosphate isomerase: pgi.
alpha-D-Glucose 6-phosphate <=> beta-D-Fructose 6-phosphate (R02740, EC 5.3.1.9). Catalysed by glucose-6-phosphate isomerase: pgi.
D-Fructose 6-phosphate <=> D-Fructose 1,6-bisphosphate. Diphosphate + D-Fructose 6-phosphate <=> Orthophosphate + D-Fructose 1,6-bisphosphate (R00764, EC 2.7.1.90). Catalysed by ATP-dependent phosphofructokinase / diphosphate-dependent phosphofructokinase: M8T91_12790.
Acetate => Acetyl-CoA. ATP + Acetate + CoA <=> AMP + Diphosphate + Acetyl-CoA (R00235, EC 6.2.1.1). Catalysed by acetyl-CoA synthetase: acs (M8T91_16670).

## Modules complete in this genome
Glycolysis, core module involving three-carbon compounds (M00002)
Glycolysis (Embden-Meyerhof pathway), glucose => pyruvate (M00001)
Pyruvate oxidation, pyruvate => acetyl-CoA (M00307)
